dopamine biosynthetic pathway
Sus scrofa, Rat Genome Database Pathway Ontology annotations

Those metabolic reactions involved in the synthesis of dopamine.

Identifier: PW:0000802
Parent terms: is a dopamine metabolic pathway; is a catecholamine biosynthetic pathway
Evidence codes: ISO sequence orthology

Genes annotated directly (4):
- DDC (dopa decarboxylase): ISO PMID:19342614
- QDPR (quinoid dihydropteridine reductase): ISO PMID:19342614
- SLC18A2 (solute carrier family 18 member A2): ISO PMID:19903816
- TH (tyrosine hydroxylase): ISO PMID:19342614; ISO PMID:20025246
